Isoprenoid biosynthesis in Halotia branconii CENA392

Genome GCF_029953635.1 (Cyanobacteriota); 11 of 18 orthologous groups present.

- GpsA, Glycerol-3-phosphate dehydrogenase (COG0240; EC 1.1.1.94): QI031_RS08715 (WP_281485965.1, 308 aa)
  (1) sn-glycerol 3-phosphate + NAD(+) = dihydroxyacetone phosphate + NADH + H(+). (2) sn-glycerol 3-phosphate + NADP(+) = dihydroxyacetone phosphate + NADPH + H(+)
- DAK1, Dihydroxyacetone kinase (COG2376; EC 2.7.1.29;EC 2.7.1.121): QI031_RS07345 (WP_281484534.1, 355 aa), QI031_RS08145 (WP_281485960.1, 212 aa)
  dihydroxyacetone + ATP = dihydroxyacetone phosphate + ADP + H(+); dihydroxyacetone + phosphoenolpyruvate = dihydroxyacetone phosphate + pyruvate
- GldA, Glycerol dehydrogenase (COG0371; EC 1.1.1.6): QI031_RS06405 (WP_281484363.1, 397 aa)
  glycerol + NAD(+) = dihydroxyacetone + NADH + H(+)
- LldD, Isopentenyl-diphosphate delta-isomerase (COG1304; EC 5.3.3.2): QI031_RS09050 (WP_281484850.1, 372 aa), QI031_RS10605 (WP_281485130.1, 387 aa), QI031_RS14180 (WP_281486024.1, 350 aa)
  isopentenyl diphosphate = dimethylallyl diphosphate
- Dxr, 1-deoxy-D-xylulose 5-phosphate reductoisomerase (COG0743; EC 1.1.1.267): QI031_RS24445 (WP_281482194.1, 398 aa)
  2-C-methyl-D-erythritol 4-phosphate + NADP(+) = 1-deoxy-D-xylulose 5-phosphate + NADPH + H(+)
- IspA, Geranylgeranyl pyrophosphate synthase (COG0142; EC 2.5.1.10): QI031_RS03400 (WP_281483816.1, 309 aa), QI031_RS10260 (WP_281485070.1, 323 aa), QI031_RS25800 (WP_281482435.1, 301 aa)
  isopentenyl diphosphate + (2E)-geranyl diphosphate = (2E,6E)-farnesyl diphosphate + diphosphate
- IspD, 2-C-methyl-D-erythritol 4-phosphate cytidylyltransferase (COG1211; EC 2.7.7.60): QI031_RS17120 (WP_281480867.1, 227 aa)
  2-C-methyl-D-erythritol 4-phosphate + CTP + H(+) = 4-CDP-2-C-methyl-D-erythritol + diphosphate
- IspE, 4-diphosphocytidyl-2-C-methyl-D-erythritol 2-phosphate synthase (COG1947; EC 2.7.1.148): QI031_RS25935 (WP_281482461.1, 314 aa)
  4-CDP-2-C-methyl-D-erythritol + ATP = 4-CDP-2-C-methyl-D-erythritol 2-phosphate + ADP + H(+)
- IspF, 2-C-methyl-D-erythritol 2,4-cyclodiphosphate synthase (COG0245; EC 4.6.1.12): QI031_RS18775 (WP_281481175.1, 161 aa)
  4-CDP-2-C-methyl-D-erythritol 2-phosphate = 2-C-methyl-D-erythritol 2,4-cyclic diphosphate + CMP
- IspG, 4-hydroxy-3-methylbut-2-enyl diphosphate synthase IspG/GcpE (COG0821; EC 1.17.7.1;EC 1.17.7.3): QI031_RS06745 (WP_281484423.1, 408 aa)
  (2E)-4-hydroxy-3-methylbut-2-enyl diphosphate + 2 oxidized [2Fe-2S]-[ferredoxin] + H2O = 2-C-methyl-D-erythritol 2,4-cyclic diphosphate + 2 reduced [2Fe-2S]-[ferredoxin] + H(+); (2E)-4-hydroxy-3-methylbut-2-enyl diphosphate + oxidized [flavodoxin] + H2O + 2 H(+) = 2-C-methyl-D-erythritol 2,4-cyclic diphosphate + reduced [flavodoxin]
- IspH, 4-Hydroxy-3-methylbut-2-enyl diphosphate reductase IspH (COG0761; EC 1.17.7.4): QI031_RS24070 (WP_281482125.1, 399 aa)
  (1) isopentenyl diphosphate + 2 oxidized [2Fe-2S]-[ferredoxin] + H2O = (2E)-4-hydroxy-3-methylbut-2-enyl diphosphate + 2 reduced [2Fe-2S]-[ferredoxin] + 2 H(+). (2) dimethylallyl diphosphate + 2 oxidized [2Fe-2S]-[ferredoxin] + H2O = (2E)-4-hydroxy-3-methylbut-2-enyl diphosphate + 2 reduced [2Fe-2S]-[ferredoxin] + 2 H(+)
Not found in this genome: GlpA (COG0578), PksG (COG3425), HMG1 (COG1257), ERG12 (COG1577), ERG8 (COG3890), MVD1 (COG3407), Idi (COG1443)
